Organism: Mus musculus (translated from human by orthology)
Modification: phosphorylation

Substrates and sites (the sources may list a subunit or partner of the modifying enzyme):
1. Akt1: Thr308 [PhosphoSite]; Ser473 [PhosphoSite]
2. [this protein]: Tyr744 [HPRD, KEA, PhosphoSite, SIGNOR, phosphoELM; PMID 8702477]; Tyr748 [HPRD, KEA, PhosphoSite, SIGNOR, phosphoELM; PMID 8702477]; Tyr749 [HPRD, KEA, PhosphoSite, SIGNOR, phosphoELM; PMID 8702477]
3. Mlkl: Tyr376 [PhosphoSite, SIGNOR; PMID 31230815]
4. Stat3: Tyr704 [PhosphoSite]; Tyr705 [PhosphoSite]
5. Stat5a: Tyr694 [PhosphoSite]
6. Stat5b: Tyr699 [PhosphoSite]

Enzyme: Mertk
Protein name: Tyrosine-protein kinase Mer